Organism: Brachybacterium alimentarium. Proteins placed by automatic annotation (unreviewed entries).

Other members. Genes: lspA (CIK66_12395, A0A2A3YHY5)

Pathway: lipoprotein biosynthesis (signal peptide cleavage) (protein modification) in Brachybacterium alimentarium.
